# Acylcarnitine octa-2,6-dienoylcarnitine (SMP0123387, PW124843)

Organism: Homo sapiens
Category: Metabolite Pathway / Metabolic

## Description
octa-2,6-dienoylcarnitine is an acylcarnitine. The general role of acylcarnitines is to transport acyl-groups, organic acids and fatty acids, from the cytoplasm into the mitochondria so that they can be broken down to produce energy. As part of this process, octa-2,6-dienoic acid is first transported into the cell via the long-chain fatty acid transport protein 1 (FATP1). Once inside the cell it undergoes a reaction to form an acyl-CoA derivative called octa-2,6-dienoyl-CoA. This reaction is facilitated by the long-chain fatty-acid CoA ligase 1 protein, which adds a CoA moiety to appropriate acyl groups. Many acyl-CoA groups will then further react with other zwitterionic compounds such as carnitine (to form acylcarnitines) and amino acids (to form acyl amides). The carnitine needed to form acylcarnitines inside the cell is transported into the cell by the organic cation/carnitine transporter 2. In forming an acylcarnitine derivative, octa-2,6-dienoyl-CoA reacts with L-carnitine to form octa-2,6-dienoylcarnitine. This reaction is catalyzed by carnitine O-palmitoyltransferase. This enzyme resides in the mitochondrial outer membrane. While this reaction takes place, the octa-2,6-dienoylcarnitine is moved into the mitochondrial intermembrane space. Following the reaction, the newly synthesized acylcarnitine is transported into the mitochondrial matrix by a mitochondrial carnitine/acylcarnitine carrier protein found in the mitochondrial inner membrane. Once in the matrix, octa-2,6-dienoylcarnitine can react with the carnitine O-palmitoyltransferase 2 enzyme found in the mitochondrial inner membrane to once again form octa-2,6-dienoyl-CoA and L-carnitine. octa-2,6-dienoyl-CoA then enters into the mitochondrial beta-oxidation pathway to form aceytl-CoA. Acetyl-CoA can go on to enter the TCA cycle, or it can react with L-carnitine to form L-acetylcarnitine in a reaction catalyzed by Carnitine O-acetyltransferase. This reaction can occur in both directions, and L-acetylcarnitine and CoA can react to form acetyl-CoA and L-carnitine in certain circumstances. Finally, acetyl-CoA in the cytosol can be catalyzed by acetyl-CoA carboxylase 1 to form malonyl-CoA, which inhibits the action of carnitine O-palmitoyltransferase 1, thereby preventing octa-2,6-dienoylcarnitine from forming and thereby preventing it from being transported into the mitochondria.

## Reactions among these elements
1. Malonyl-CoA => Acetyl-CoA + Carbon dioxide; catalysed by Malonyl-CoA decarboxylase, mitochondrial (MLYCD)
2. Acetyl-CoA + L-Carnitine <=> L-Acetylcarnitine + Coenzyme A; catalysed by Carnitine O-acetyltransferase (CRAT)
3. L-Acetylcarnitine + L-Carnitine => Acetyl-CoA + Coenzyme A; catalysed by Carnitine O-acetyltransferase (CRAT)
4. Acetyl-CoA => Malonyl-CoA; catalysed by Acetyl-CoA carboxylase 1 (ACACA)

## Proteins
Carnitine O-palmitoyltransferase 1, liver isoform (CPT1A, P50416); Long-chain fatty acid transport protein 1 (SLC27A1, Q6PCB7); Mitochondrial carnitine/acylcarnitine carrier protein (SLC25A20, O43772); Long-chain-fatty-acid--CoA ligase 1 (ACSL1, P33121); Acetyl-CoA carboxylase 1 (ACACA, Q13085); Malonyl-CoA decarboxylase, mitochondrial (MLYCD, O95822); Carnitine O-palmitoyltransferase 2, mitochondrial (CPT2, P23786); Carnitine O-acetyltransferase (CRAT, P43155); Transporter

## Genes in the diagram
SLC22A5

## Compounds and other labels in the diagram
Acetyl-CoA; Adenosine monophosphate; Adenosine triphosphate; Biotin; Carbon dioxide; Coenzyme A; Fatty Acids; L-Acetylcarnitine; L-Carnitine; Magnesium; Malonyl-CoA; Manganese; Pyrophosphate

## References
PMID 1607358, PMID 8584017, PMID 14702039, PMID 12189492, PMID 7892212